DUMP biosynthesis in Acidithrix ferrooxidans

Class: Pyrimidine metabolism. Proteins placed by automatic annotation (unreviewed entries).

Sub-pathway: dUMP from dCTP
Step 1 of 1: dCTP deaminase (dUMP-forming) (EC 3.5.4.30). Genes: dcd2 (AXFE_05780, A0A0D8HFL4)
  dCTP + 2 H2O = dUMP + NH4(+) + diphosphate [RHEA:19205]
